EMBL GEMs Pseudooceanicola flagellatus CGMCC 1 12644: Nucleotide Salvage Pathway
Organism: Pseudooceanicola flagellatus CGMCC 1 12644
96 reactions and 50 genes.
The model file names no subsystems; reactions are grouped by the subsystem or pathway that their identifiers have in BiGG, VMH, KEGG or MetaCyc, so a group may be only a fragment of its pathway.

1. 2',3'-cyclic-nucleotide phosphodiesterase (UMP) (periplasm) (23PDE2pp), EC 3.1.4.16
   2',3'-Cyclic UMP + H2O → 3'-UMP + H+  (periplasm)
   Genes: WP_084352982.1

2. 3'-nucleotidase (UMP) (periplasm) (3NTD2pp), EC 3.1.3.6
   3'-UMP + H2O → Phosphate + Uridine  (periplasm)
   Genes: WP_084352982.1

3. 2',3'-cyclic-nucleotide phosphodiesterase (CMP) (periplasm) (23PDE4pp), EC 3.1.4.16
   2',3'-Cyclic CMP + H2O → 3'-cmp + H+  (periplasm)
   Genes: WP_084352982.1

4. 3'-nucleotidase (CMP) (periplasm) (3NTD4pp), EC 3.1.3.6
   3'-cmp + H2O → Cytidine + Phosphate  (periplasm)
   Genes: WP_084352982.1

5. 2',3'-cyclic-nucleotide phosphodiesterase (AMP) (periplasm) (23PDE7pp), EC 3.1.4.16
   2',3'-Cyclic AMP + H2O → 3'-AMP + H+  (periplasm)
   Genes: WP_084352982.1

6. 3'-nucleotidase (AMP) (periplasm) (3NTD7pp), EC 3.1.3.6
   3'-AMP + H2O → Adenosine + Phosphate  (periplasm)
   Genes: WP_084352982.1

7. 2',3'-cyclic-nucleotide phosphodiesterase (GMP) (periplasm) (23PDE9pp), EC 3.1.4.16
   2',3'-Cyclic GMP + H2O → 3'-GMP + H+  (periplasm)
   Genes: WP_084352982.1

8. 3'-nucleotidase (GMP) (periplasm) (3NTD9pp), EC 3.1.3.6
   3'-GMP + H2O → Guanosine + Phosphate  (periplasm)
   Genes: WP_084352982.1

9. Adenylate kinase (ADK1), EC 2.7.4.3
   AMP + ATP ⇌ 2 ADP  (cytosol)
   Genes: WP_084353179.1

10. Adentylate kinase (GTP) (ADK3), EC 2.7.4.4
   AMP + GTP ⇌ ADP + GDP  (cytosol)
   Genes: WP_084353179.1

11. AMP nucleosidase (AMPN), EC 3.2.2.4
   AMP + H2O → Adenine + Alpha-D-Ribose 5-phosphate  (cytosol)
   Genes: WP_084351505.1

12. Adenine deaminase (ADD), EC 3.5.4.2
   Adenine + H+ + H2O → Hypoxanthine + Ammonium  (cytosol)
   Genes: WP_084352865.1

13. Hypoxanthine dehydrogenase (HXAND), EC 1.17.1.4
   H2O + Hypoxanthine + NAD+ → H+ + NADH + Xanthine  (cytosol)
   Genes: WP_084353778.1 or (WP_084353160.1 and WP_084353161.1)

14. Purine-nucleoside phosphorylase (Xanthosine) (PUNP7), EC 2.4.2.1
   Phosphate + Xanthosine ⇌ Alpha-D-Ribose 1-phosphate + Xanthine  (cytosol)
   Genes: WP_084351639.1

15. Purine-nucleoside phosphorylase (Adenosine) (PUNP1), EC 2.4.2.1
   Adenosine + Phosphate ⇌ Adenine + Alpha-D-Ribose 1-phosphate  (cytosol)
   Genes: WP_084351639.1

16. Purine-nucleoside phosphorylase (Deoxyadenosine) (PUNP2), EC 2.4.2.1
   Deoxyadenosine + Phosphate ⇌ 2-Deoxy-D-ribose 1-phosphate + Adenine  (cytosol)
   Genes: WP_084351639.1

17. Deoxyuridine phosphorylase (DURIPP), EC 2.4.2.4
   Deoxyuridine + Phosphate ⇌ 2-Deoxy-D-ribose 1-phosphate + Uracil  (cytosol)
   Genes: WP_084351639.1 or WP_084354742.1

18. Purine-nucleoside phosphorylase (Deoxyguanosine) (PUNP4), EC 2.4.2.4
   Deoxyguanosine + Phosphate ⇌ 2-Deoxy-D-ribose 1-phosphate + Guanine  (cytosol)
   Genes: WP_084351639.1

19. Purine-nucleoside phosphorylase (Deoxyinosine) (PUNP6), EC 2.4.2.4
   Deoxyinosine + Phosphate ⇌ 2-Deoxy-D-ribose 1-phosphate + Hypoxanthine  (cytosol)
   Genes: WP_084351639.1

20. Thymidine phosphorylase (TMDPP), EC 2.4.2.4
   Phosphate + Thymidine ⇌ 2-Deoxy-D-ribose 1-phosphate + Thymine  (cytosol)
   Genes: WP_084354742.1

21. Hypoxanthine phosphoribosyltransferase (Hypoxanthine) (HXPRT), EC 2.4.2.8
   Hypoxanthine + 5-Phospho-alpha-D-ribose 1-diphosphate → IMP + Diphosphate  (cytosol)
   Genes: WP_084352674.1 or WP_084353467.1

22. 5'-nucleotidase (IMP) (NTD11), EC 3.1.3.5
   H2O + IMP → Inosine + Phosphate  (cytosol)
   Genes: WP_084352326.1

23. Inosine hydrolase (INSH), EC 3.2.2.8
   H2O + Inosine → Hypoxanthine + D-Ribose  (cytosol)
   Genes: WP_084353533.1

24. Purine-nucleoside phosphorylase (Inosine) (PUNP5), EC 2.4.2.15
   Inosine + Phosphate ⇌ Hypoxanthine + Alpha-D-Ribose 1-phosphate  (cytosol)
   Genes: WP_084351639.1

25. Purine-nucleoside phosphorylase (Guanosine) (PUNP3), EC 2.4.2.15
   Guanosine + Phosphate ⇌ Guanine + Alpha-D-Ribose 1-phosphate  (cytosol)
   Genes: WP_084351639.1

26. Guanine deaminase (GUAD), EC 3.5.4.3
   Guanine + H+ + H2O → Ammonium + Xanthine  (cytosol)
   Genes: WP_084353164.1

27. Xanthine dehydrogenase (XAND), EC 1.17.1.4
   H2O + NAD+ + Xanthine → H+ + NADH + Urate  (cytosol)
   Genes: WP_084353778.1 or WP_084354092.1 or (WP_084353160.1 and WP_084353161.1)

28. Xanthine phosphoribosyltransferase (XPPT), EC 2.4.2.8
   5-Phospho-alpha-D-ribose 1-diphosphate + Xanthine → Diphosphate + Xanthosine 5'-phosphate  (cytosol)
   Genes: WP_084353467.1

29. 5'-nucleotidase (XMP) (NTD10), EC 3.1.3.5
   H2O + Xanthosine 5'-phosphate → Phosphate + Xanthosine  (cytosol)
   Genes: WP_084352326.1 or WP_084352982.1

30. Xanthosine hydrolase (XTSNH), EC 3.2.2.1
   H2O + Xanthosine → D-Ribose + Xanthine  (cytosol)
   Genes: WP_084353533.1

31. Guanine phosphoribosyltransferase (GUAPRT), EC 2.4.2.8
   Guanine + 5-Phospho-alpha-D-ribose 1-diphosphate → GMP + Diphosphate  (cytosol)
   Genes: WP_084352674.1 or WP_084353467.1

32. Guanylate kinase (GMP:ATP) (GK1), EC 2.7.4.8
   ATP + GMP ⇌ ADP + GDP  (cytosol)
   Genes: WP_084350023.1

33. 5'-nucleotidase (GMP) (NTD9), EC 3.1.3.5
   GMP + H2O → Guanosine + Phosphate  (cytosol)
   Genes: WP_084352326.1 or WP_084352982.1

34. Uracil phosphoribosyltransferase (UPPRT), EC 2.4.2.9
   5-Phospho-alpha-D-ribose 1-diphosphate + Uracil → Diphosphate + UMP  (cytosol)
   Genes: WP_084354751.1

35. 5'-nucleotidase (UMP) (NTD2), EC 3.1.3.5
   H2O + UMP → Phosphate + Uridine  (cytosol)
   Genes: WP_084350373.1 or WP_084352296.1 or WP_084352326.1 or WP_084352982.1

36. Uridine kinase  ATPUridine (URIK1), EC 2.7.1.48
   ATP + Uridine → ADP + H+ + UMP  (cytosol)
   Genes: WP_084353263.1

37. UMP kinase (UMPK), EC 2.7.4.4
   ATP + UMP ⇌ ADP + UDP  (cytosol)
   Genes: WP_084349999.1 or WP_084353410.1

38. Uridine kinase (GTP:Uridine) (URIK2), EC 2.7.1.48
   GTP + Uridine → GDP + H+ + UMP  (cytosol)
   Genes: WP_084353263.1

39. ATP amine hydrolysis (spontaneous) (ATPHs), EC 3.5.4.18
   ATP + H+ + H2O → ITP + Ammonium  (cytosol)
   Genes: none (spontaneous)

40. Adentylate kinase (ITP) (ADK4)
   AMP + ITP ⇌ ADP + IDP  (cytosol)
   Genes: WP_084353179.1

41. Nucleoside triphosphate pyrophosphorylase (itp) (NTPP9), EC 3.6.1.8
   H2O + ITP → H+ + IMP + Diphosphate  (cytosol)
   Genes: WP_084350998.1

42. Cytosine deaminase (CSND), EC 3.5.4.1
   Cytosine + H+ + H2O → Ammonium + Uracil  (cytosol)
   Genes: WP_084353123.1

43. Cytidylate kinase (CMP) (CYTK1), EC 2.7.4.25
   ATP + CMP ⇌ ADP + CDP  (cytosol)
   Genes: WP_084349999.1 or WP_084353410.1

44. Nucleoside-diphosphate kinase (ATP:CDP) (NDPK3), EC 2.7.4.6
   ATP + CDP ⇌ ADP + CTP  (cytosol)
   Genes: WP_084353513.1

45. Nucleoside triphosphate pyrophosphorylase (ctp) (NTPP4), EC 3.6.1.8
   CTP + H2O → CMP + H+ + Diphosphate  (cytosol)
   Genes: WP_084351307.1 or WP_084353530.1

46. Ribonucleoside-triphosphate reductase (CTP) (flavodoxin) (RNTR3c)
   CTP + Flavodoxin (reduced) - obsolete → DCTP + H2O + Flavodoxin (oxidized) - obsolete  (cytosol)

47. Nucleoside-diphosphate kinase (ATP:dCDP) (NDPK7), EC 2.7.4.6
   ATP + DCDP ⇌ ADP + DCTP  (cytosol)
   Genes: WP_084353513.1

48. Nucleoside triphosphate pyrophosphorylase (dctp) (NTPP3), EC 3.6.1.65
   DCTP + H2O → DCMP + H+ + Diphosphate  (cytosol)
   Genes: WP_084351307.1 or WP_084353530.1

49. Cytidylate kinase (dCMP) (CYTK2), EC 2.7.4.25
   ATP + DCMP ⇌ ADP + DCDP  (cytosol)
   Genes: WP_084349999.1 or WP_084353410.1

50. 5'-nucleotidase (dCMP) (NTD3), EC 3.1.3.89
   DCMP + H2O → Deoxycytidine + Phosphate  (cytosol)
   Genes: WP_084352326.1 or WP_084352982.1

51. Deoxycytidine deaminase (DCYTD), EC 3.5.4.5
   Deoxycytidine + H+ + H2O → Deoxyuridine + Ammonium  (cytosol)
   Genes: WP_084354739.1

52. Deoxyuridine kinase (ATP:Deoxyuridine) (DURIK1), EC 2.7.1.21
   ATP + Deoxyuridine → ADP + DUMP + H+  (cytosol)
   Genes: WP_084354901.1

53. 5'-nucleotidase (dUMP) (NTD1), EC 3.1.3.89
   DUMP + H2O → Deoxyuridine + Phosphate  (cytosol)
   Genes: WP_084350373.1 or WP_084352326.1 or WP_084352982.1

54. Thymidylate synthase (TMDS), EC 2.1.1.45
   DUMP + 5,10-Methylenetetrahydrofolate → 7,8-Dihydrofolate + DTMP  (cytosol)
   Genes: WP_084354061.1

55. DTMP kinase (DTMPK), EC 2.7.4.9
   ATP + DTMP ⇌ ADP + DTDP  (cytosol)
   Genes: WP_084354389.1

56. Nucleoside-diphosphate kinase (ATP:dTDP) (NDPK4), EC 2.7.4.6
   ATP + DTDP ⇌ ADP + DTTP  (cytosol)
   Genes: WP_084353513.1

57. Nucleoside triphosphate pyrophosphorylase (dttp) (NTPP7), EC 3.6.1.19
   DTTP + H2O → DTMP + H+ + Diphosphate  (cytosol)
   Genes: WP_084353530.1

58. 5'-nucleotidase (dTMP) (NTD5), EC 3.1.3.89
   DTMP + H2O → Phosphate + Thymidine  (cytosol)
   Genes: WP_084350373.1 or WP_084352326.1 or WP_084352982.1

59. Thymidine kinase (ATP:thymidine) (TMDK1), EC 2.7.1.21
   ATP + Thymidine → ADP + DTMP + H+  (cytosol)
   Genes: WP_084354901.1

60. Uridylate kinase (dUMP) (URIDK2r), EC 2.7.4.9
   ATP + DUMP ⇌ ADP + DUDP  (cytosol)
   Genes: WP_084349999.1

61. Nucleoside-diphosphate kinase (ATP:dUDP) (NDPK6), EC 2.7.4.6
   ATP + DUDP ⇌ ADP + DUTP  (cytosol)
   Genes: WP_084353513.1

62. DUTP diphosphatase (DUTPDP), EC 3.6.1.23
   DUTP + H2O → DUMP + H+ + Diphosphate  (cytosol)
   Genes: WP_084352215.1

63. Ribonucleoside-diphosphate reductase (CDP) (RNDR3), EC 1.17.4.1
   CDP + Reduced thioredoxin → DCDP + H2O + Oxidized thioredoxin  (cytosol)
   Genes: WP_084350503.1 or WP_084350923.1 or WP_084353016.1 or WP_084353488.1

64. Diguanylate cyclase (DGUNC)
   2 GTP → 2 Diphosphate + Cyclic diguanosine monophosphate  (cytosol)
   Genes: WP_084350054.1 or WP_084350334.1 or WP_084351174.1 or WP_084351901.1 or WP_084352665.1 or WP_084352701.1 or WP_084353965.1 or WP_084354180.1 or WP_084354659.1

65. GTP amine hydrolysis (spontaneous) (GTPHs)
   GTP + H+ + H2O → Ammonium + XTP  (cytosol)
   Genes: none (spontaneous)

66. Nucleoside triphosphate pyrophosphorylase (xtp) (NTPP11), EC 3.6.1.66
   H2O + XTP → H+ + Diphosphate + Xanthosine 5'-phosphate  (cytosol)
   Genes: WP_084350998.1

67. Linear diguanylate phosphodiesterase (LDGUNPD)
   H2O + 5-Phosphoguanylyl(3->5)guanosine → 2 GMP + H+  (cytosol)

68. Nucleoside-diphosphate kinase (ATP:GDP) (NDPK1), EC 2.7.4.6
   ATP + GDP ⇌ ADP + GTP  (cytosol)
   Genes: WP_084353513.1

69. Nucleoside-diphosphate kinase (ATP:UDP) (NDPK2), EC 2.7.4.6
   ATP + UDP ⇌ ADP + UTP  (cytosol)
   Genes: WP_084353513.1

70. Nucleoside triphosphate pyrophosphorylase (utp) (NTPP8), EC 3.6.1.8
   H2O + UTP → H+ + Diphosphate + UMP  (cytosol)
   Genes: WP_084353530.1

71. Nicotinate-nucleotide adenylyltransferase (NNATr), EC 2.7.7.18
   ATP + H+ + Nicotinate D-ribonucleotide ⇌ Deamino-NAD+ + Diphosphate  (cytosol)
   Genes: WP_084353438.1

72. 5'-nucleotidase (CMP) (NTD4), EC 3.1.3.91
   CMP + H2O → Cytidine + Phosphate  (cytosol)
   Genes: WP_084352296.1 or WP_084352326.1 or WP_084352982.1

73. Cytidine deaminase (CYTD), EC 3.5.4.5
   Cytidine + H+ + H2O → Ammonium + Uridine  (cytosol)
   Genes: WP_084354739.1

74. ATP:cytidine 5'-phosphotransferase (CYTDK1), EC 2.7.1.48
   ATP + Cytidine → ADP + CMP + H+  (cytosol)
   Genes: WP_084353263.1

75. Cytidine kinase (GTP) (CYTDK2), EC 2.7.1.48
   Cytidine + GTP → CMP + GDP + H+  (cytosol)
   Genes: WP_084353263.1

76. 5'-nucleotidase (AMP) (NTD7), EC 3.1.3.5
   AMP + H2O → Adenosine + Phosphate  (cytosol)
   Genes: WP_084352326.1 or WP_084352982.1

77. Adenosine deaminase (ADA), EC 3.5.4.4
   Adenosine + H+ + H2O → Inosine + Ammonium  (cytosol)
   Genes: WP_084354748.1

78. Adenosine kinase (ADNK1), EC 2.7.1.74
   Adenosine + ATP → ADP + AMP + H+  (cytosol)
   Genes: WP_084353179.1

79. Nucleoside triphosphate pyrophosphorylase (gtp) (NTPP2), EC 3.6.1.8
   GTP + H2O → GMP + H+ + Diphosphate  (cytosol)
   Genes: WP_084351307.1 or WP_084352895.1 or WP_084353530.1

80. Nucleoside triphosphate pyrophosphorylase (atp) (NTPP6), EC 3.6.1.8
   ATP + H2O → AMP + H+ + Diphosphate  (cytosol)
   Genes: WP_084353530.1

81. Ribonucleoside-diphosphate reductase (ADP) (RNDR1), EC 1.17.4.1
   ADP + Reduced thioredoxin → DADP + H2O + Oxidized thioredoxin  (cytosol)
   Genes: WP_084350503.1 or WP_084350923.1 or WP_084353016.1 or WP_084353488.1

82. Deoxyadenylate kinase (DADK), EC 2.7.4.3
   ATP + DAMP ⇌ ADP + DADP  (cytosol)
   Genes: WP_084350964.1 or WP_084353179.1

83. Nucleoside-diphosphate kinase (ATP:dADP) (NDPK8), EC 2.7.4.6
   ATP + DADP ⇌ ADP + DATP  (cytosol)
   Genes: WP_084353513.1

84. DATP amine hydrolysis (spontaneous) (DATPHs)
   DATP + H+ + H2O → DITP + Ammonium  (cytosol)
   Genes: none (spontaneous)

85. Nucleoside triphosphate pyrophosphorylase (ditp) (NTPP10), EC 3.6.1.66
   DITP + H2O → DIMP + H+ + Diphosphate  (cytosol)
   Genes: WP_084350998.1

86. 5'-nucleotidase (dIMP) (NTD12)
   DIMP + H2O → Deoxyinosine + Phosphate  (cytosol)
   Genes: WP_084352326.1

87. Nucleoside triphosphate pyrophosphorylase (datp) (NTPP5), EC 3.6.1.19
   DATP + H2O → DAMP + H+ + Diphosphate  (cytosol)
   Genes: WP_084353530.1

88. 5'-nucleotidase (dAMP) (NTD6), EC 3.1.3.89
   DAMP + H2O → Deoxyadenosine + Phosphate  (cytosol)
   Genes: WP_084352326.1 or WP_084352982.1

89. Deoxyadenosine deaminase (DADA), EC 3.5.4.4
   Deoxyadenosine + H+ + H2O → Deoxyinosine + Ammonium  (cytosol)
   Genes: WP_084354748.1

90. Ribonucleoside-diphosphate reductase (GDP) (RNDR2), EC 1.17.4.1
   GDP + Reduced thioredoxin → DGDP + H2O + Oxidized thioredoxin  (cytosol)
   Genes: WP_084350503.1 or WP_084350923.1 or WP_084353016.1 or WP_084353488.1

91. Deoxyguanylate kinase (dGMP:ATP) (DGK1), EC 2.7.4.8
   ATP + DGMP ⇌ ADP + DGDP  (cytosol)
   Genes: WP_084350023.1

92. Nucleoside-diphosphate kinase (ATP:dGDP) (NDPK5), EC 2.7.4.6
   ATP + DGDP ⇌ ADP + DGTP  (cytosol)
   Genes: WP_084353513.1

93. Nucleoside triphosphate pyrophosphorylase (dgtp) (NTPP1), EC 3.6.1.19
   DGTP + H2O → DGMP + H+ + Diphosphate  (cytosol)
   Genes: WP_084351307.1 or WP_084352895.1 or WP_084353530.1

94. 5'-nucleotidase (dGMP) (NTD8), EC 3.1.3.89
   DGMP + H2O → Deoxyguanosine + Phosphate  (cytosol)
   Genes: WP_084352326.1 or WP_084352982.1

95. Nucleoside triphosphate tripolyhydrolase (NTPTP1), EC 3.1.5.1
   DGTP + H2O → Deoxyguanosine + Inorganic triphosphate  (cytosol)
   Genes: WP_084349840.1

96. Ribonucleoside-diphosphate reductase (UDP) (RNDR4), EC 1.17.4.1
   Reduced thioredoxin + UDP → DUDP + H2O + Oxidized thioredoxin  (cytosol)
   Genes: WP_084350503.1 or WP_084350923.1 or WP_084353016.1 or WP_084353488.1

Genes: WP_084352982.1, WP_084354748.1, WP_084352865.1, WP_084353179.1, WP_084351505.1, WP_084353123.1, WP_084354739.1, WP_084353263.1, WP_084349999.1, WP_084353410.1, WP_084350964.1, WP_084350023.1, WP_084350054.1, WP_084350334.1, WP_084351174.1, WP_084351901.1, WP_084352665.1, WP_084352701.1, WP_084353965.1, WP_084354180.1, WP_084354659.1, WP_084354389.1, WP_084354901.1, WP_084351639.1, WP_084354742.1, WP_084352215.1, WP_084353164.1, WP_084352674.1, WP_084353467.1, WP_084353778.1, WP_084353160.1, WP_084353161.1, WP_084353533.1, WP_084353513.1, WP_084353438.1, WP_084350373.1, WP_084352326.1, WP_084352296.1, WP_084351307.1, WP_084352895.1, WP_084353530.1, WP_084350998.1, WP_084349840.1, WP_084350503.1, WP_084350923.1, WP_084353016.1, WP_084353488.1, WP_084354061.1, WP_084354751.1, WP_084354092.1